A KEGG organism pathway
Organism: Prunus dulcis (almond) (Eukaryotes > Plants > Eudicots > Rose family)
Genes are placed on KEGG's reference pathway by orthology. The organism may not use every step.
Only part of this genome's gene assignments is listed here.

Reaction sequence 1
Step 1: Palmitoyl-CoA => 3-Dehydrosphinganine. Palmitoyl-CoA + L-Serine <=> 3-Dehydrosphinganine + CoA + CO2 (R01281, EC 2.3.1.50). Catalysed by serine palmitoyltransferase: 117623647, 117628651.
Step 2: 3-Dehydrosphinganine => Sphinganine. Sphinganine + NADP+ <=> 3-Dehydrosphinganine + NADPH + H+ (R02978, EC 1.1.1.102). Catalysed by 3-dehydrosphinganine reductase: 117632445, 117632575, 117632941.
Step 3: Sphinganine => Dihydroceramide. Acyl-CoA + Sphinganine <=> CoA + Dihydroceramide (R06517, EC 2.3.1.291, 2.3.1.297). Catalysed by very-long-chain ceramide synthase: 117627251, 117632669; ceramide synthase: 117637647.
Step 4: Dihydroceramide => N-Acylsphingosine. Dihydroceramide + 2 Ferrocytochrome b5 + Oxygen + 2 H+ <=> N-Acylsphingosine + 2 Ferricytochrome b5 + 2 H2O (R06519, EC 1.14.19.17). Catalysed by sphingolipid 4-desaturase/C4-monooxygenase: 117625786.
Step 5: N-Acylsphingosine => Sphingosine. N-Acylsphingosine + H2O <=> Fatty acid + Sphingosine (R01494, EC 3.5.1.23). Catalysed by neutral ceramidase: 117615723, 117630868, 117632887.

Reaction sequence 2
Step 1: Sphingosine => Sphingosine 1-phosphate. Sphingosine + ATP <=> Sphingosine 1-phosphate + ADP (R01926, EC 2.7.1.91). Catalysed by sphingosine kinase: 117626597.
Step 2: Sphingosine 1-phosphate => Ethanolamine phosphate. Sphingosine 1-phosphate <=> Ethanolamine phosphate + Hexadecenal (R06516, EC 4.1.2.27). Catalysed by sphinganine-1-phosphate aldolase: 117614972.

Further reactions
  Dihydroceramide => Sphinganine. Dihydroceramide + H2O <=> Fatty acid + Sphinganine (R06518, EC 3.5.1.23). Catalysed by dihydroceramidase: 117626589; neutral ceramidase: 117615723, 117630868, 117632887.
  Sphinganine => Sphinganine 1-phosphate. ATP + Sphinganine <=> ADP + Sphinganine 1-phosphate (R02976, EC 2.7.1.91). Catalysed by sphingosine kinase: 117626597.
  Sphinganine 1-phosphate => Ethanolamine phosphate. Sphinganine 1-phosphate <=> Ethanolamine phosphate + Hexadecanal (R02464, EC 4.1.2.27). Catalysed by sphinganine-1-phosphate aldolase: 117614972.
  Sphinganine => Phytosphingosine. Sphinganine + 2 Ferrocytochrome b5 + Oxygen + 2 H+ <=> Phytosphingosine + 2 Ferricytochrome b5 + H2O (R06525, EC 1.14.18.5). Catalysed by sphinganine C4-monooxygenase: 117614180, 117634585, 117638209.
  Phytoceramide => Phytosphingosine. Phytoceramide + H2O <=> Fatty acid + Phytosphingosine (R06528, EC 3.5.1.23). Catalysed by neutral ceramidase: 117615723, 117630868, 117632887.
  Dihydroceramide => Phytoceramide. Dihydroceramide + 2 Ferrocytochrome b5 + Oxygen + 2 H+ <=> Phytoceramide + 2 Ferricytochrome b5 + H2O (R06526, EC 1.14.18.5). Catalysed by sphinganine C4-monooxygenase: 117614180, 117634585, 117638209.
  N-Acylsphingosine => Ceramide 1-phosphate. ATP + N-Acylsphingosine <=> ADP + Ceramide 1-phosphate (R01495, EC 2.7.1.138). Catalysed by ceramide kinase: 117620064.
  Digalactosylceramide => Galactosylceramide. Digalactosylceramide + H2O <=> Galactosylceramide + D-Galactose (R04019, EC 3.2.1.22). Catalysed by alpha-galactosidase: 117617424, 117624656, 117635349.
  Sphingosine => N-Acylsphingosine. Acyl-CoA + Sphingosine <=> CoA + N-Acylsphingosine (R01496, EC 2.3.1.291, 2.3.1.297). Catalysed by very-long-chain ceramide synthase: 117627251, 117632669; ceramide synthase: 117637647.
  Glucosylceramide => N-Acylsphingosine. Glucosylceramide + H2O <=> D-Glucose + N-Acylsphingosine (R01498, EC 3.2.1.45). Catalysed by non-lysosomal glucosylceramidase: 117616719, 117632612.
  Lactosylceramide => Glucosylceramide. Lactosylceramide + H2O <=> Glucosylceramide + D-Galactose (R03355, EC 3.2.1.23). Catalysed by beta-galactosidase: 117613041, 117617643, 117617755; beta-galactosidase: 117621524.
  Gangliotriaosylceramide-II3 sulfate => Lactosylceramide sulfate. Gangliotriaosylceramide-II3 sulfate + H2O <=> Lactosylceramide sulfate + N-Acetyl-D-galactosamine (R12963, EC 3.2.1.52). Catalysed by hexosaminidase: 117619323, 117619481.
  Globoside => alpha-D-Galactosyl-(1->4)-beta-D-galactosyl-(1->4)-beta-D-glucosyl-(1<->1)-ceramide. alpha-D-Galactosyl-(1->4)-beta-D-galactosyl-(1->4)-beta-D-glucosyl-(1<->1)-ceramide + N-Acetyl-D-galactosamine <=> Globoside + H2O (R04184, EC 3.2.1.52). Catalysed by hexosaminidase: 117619323, 117619481.
  alpha-D-Galactosyl-(1->4)-beta-D-galactosyl-(1->4)-beta-D-glucosyl-(1<->1)-ceramide => Lactosylceramide. alpha-D-Galactosyl-(1->4)-beta-D-galactosyl-(1->4)-beta-D-glucosyl-(1<->1)-ceramide + H2O <=> D-Galactose + Lactosylceramide (R03618, EC 3.2.1.22). Catalysed by alpha-galactosidase: 117617424, 117624656, 117635349.
  D-Galactosyl-N-acetyl-D-galactosaminyl-(N-acetylneuraminyl)-D-galactosyl-D-glucosylceramide => N-Acetyl-D-galactosaminyl-(N-acetylneuraminyl)-D-galactosyl-D-glucosylceramide. D-Galactosyl-N-acetyl-D-galactosaminyl-(N-acetylneuraminyl)-D-galactosyl-D-glucosylceramide + H2O <=> N-Acetyl-D-galactosaminyl-(N-acetylneuraminyl)-D-galactosyl-D-glucosylceramide + D-Galactose (R04633, EC 3.2.1.23). Catalysed by beta-galactosidase: 117621524.
  N-Acetyl-D-galactosaminyl-(N-acetylneuraminyl)-D-galactosyl-D-glucosylceramide => GM3. N-Acetyl-D-galactosaminyl-(N-acetylneuraminyl)-D-galactosyl-D-glucosylceramide + H2O <=> GM3 + N-Acetyl-D-galactosamine (R04586, EC 3.2.1.52). Catalysed by hexosaminidase: 117619323, 117619481.
  GA1 => GA2. GA1 + H2O <=> GA2 + D-Galactose (R05112, EC 3.2.1.23). Catalysed by beta-galactosidase: 117621524.
  GA2 => Lactosylceramide. GA2 + H2O <=> Lactosylceramide + N-Acetyl-D-galactosamine (R03492, EC 3.2.1.52). Catalysed by hexosaminidase: 117619323, 117619481.
  D-Glucosylsphingosine => Sphingosine. D-Glucosylsphingosine + H2O <=> D-Glucose + Sphingosine (R13178, EC 3.2.1.45). Catalysed by non-lysosomal glucosylceramidase: 117616719, 117632612.

Other genes on the map
  117632306: prosaposin-like [K12382]

This pathway is Sphingolipid metabolism - Prunus dulcis (almond).
KEGG pathway pdul00600
Class: Metabolism > Lipid metabolism

Modules complete in this genome
  Sphingosine biosynthesis (M00099)
  Sphingosine degradation (M00100)
  Ceramide biosynthesis (M00094)
